Regulon: ORGLA05G0009500 targets (part 1 of 10)
Species: Oryza glaberrima
Database: PlantRegMap

Genes with the motif in their promoter (14077):
atpA, ccsA, cemA, clpP, EPlOGLG00000000003, EPlOGLG00000000004, EPlOGLG00000000005, EPlOGLG00000000007, EPlOGLG00000000008, EPlOGLG00000000011, EPlOGLG00000000012, EPlOGLG00000000014, EPlOGLG00000000015, EPlOGLG00000000016, EPlOGLG00000000017, EPlOGLG00000000019, EPlOGLG00000000020, EPlOGLG00000000021, EPlOGLG00000000022, EPlOGLG00000000026, EPlOGLG00000000028, EPlOGLG00000000029, EPlOGLG00000000032, EPlOGLG00000000033, EPlOGLG00000000035,
EPlOGLG00000000038, EPlOGLG00000000041, EPlOGLG00000000051, EPlOGLG00000000053, EPlOGLG00000000054, EPlOGLG00000000055, EPlOGLG00000000057, EPlOGLG00000000059, EPlOGLG00000000060, EPlOGLG00000000066, EPlOGLG00000000067, EPlOGLG00000000068, EPlOGLG00000000069, EPlOGLG00000000071, EPlOGLG00000000073, EPlOGLG00000000074, EPlOGLG00000000076, EPlOGLG00000000077, EPlOGLG00000000079, EPlOGLG00000000080, EPlOGLG00000000081, EPlOGLG00000000083, EPlOGLG00000000084, EPlOGLG00000000085, EPlOGLG00000000087,
EPlOGLG00000000091, EPlOGLG00000000092, EPlOGLG00000000093, EPlOGLG00000000097, EPlOGLG00000000102, EPlOGLG00000000103, EPlOGLG00000000106, EPlOGLG00000000107, EPlOGLG00000000109, EPlOGLG00000000110, EPlOGLG00000000112, EPlOGLG00000000117, EPlOGLG00000000118, EPlOGLG00000000120, EPlOGLG00000000121, EPlOGLG00000000123, EPlOGLG00000000126, EPlOGLG00000000127, EPlOGLG00000000129, EPlOGLG00000000130, EPlOGLG00000000133, EPlOGLG00000000134, EPlOGLG00000000135, EPlOGLG00000000137, EPlOGLG00000000138,
EPlOGLG00000000141, EPlOGLG00000000143, EPlOGLG00000000144, EPlOGLG00000000147, EPlOGLG00000000148, EPlOGLG00000000150, EPlOGLG00000000151, EPlOGLG00000000153, EPlOGLG00000000155, EPlOGLG00000000156, EPlOGLG00000000157, EPlOGLG00000000159, EPlOGLG00000000160, EPlOGLG00000000166, EPlOGLG00000000168, EPlOGLG00000000170, EPlOGLG00000000173, EPlOGLG00000000174, EPlOGLG00000000176, EPlOGLG00000000178, EPlOGLG00000000192, EPlOGLG00000000193, EPlOGLG00000000194, EPlOGLG00000000225, EPlOGLG00000000227,
EPlOGLG00000000228, EPlOGLG00000000273, EPlOGLG00000000274, EPlOGLG00000000275, EPlOGLG00000000329, EPlOGLG00000000330, EPlOGLG00000000331, EPlOGLG00000000332, EPlOGLG00000000333, EPlOGLG00000000334, EPlOGLG00000000335, EPlOGLG00000000336, EPlOGLG00000000337, EPlOGLG00000000338, EPlOGLG00000000339, EPlOGLG00000000389, EPlOGLG00000000391, EPlOGLG00000000393, EPlOGLG00000000394, EPlOGLG00000000437, EPlOGLG00000000439, EPlOGLG00000000440, EPlOGLG00000000441, EPlOGLG00000000443, EPlOGLG00000000445,
EPlOGLG00000000524, EPlOGLG00000000525, EPlOGLG00000000526, EPlOGLG00000000527, EPlOGLG00000000528, EPlOGLG00000000529, EPlOGLG00000000586, EPlOGLG00000000587, EPlOGLG00000000589, EPlOGLG00000000590, EPlOGLG00000000592, EPlOGLG00000000663, EPlOGLG00000000664, EPlOGLG00000000665, EPlOGLG00000000666, EPlOGLG00000000667, EPlOGLG00000000668, EPlOGLG00000000669, EPlOGLG00000000699, EPlOGLG00000000700, EPlOGLG00000000701, EPlOGLG00000000702, EPlOGLG00000000703, EPlOGLG00000000704, EPlOGLG00000000710,
EPlOGLG00000000725, EPlOGLG00000000731, EPlOGLG00000000733, EPlOGLG00000000737, EPlOGLG00000000765, EPlOGLG00000000773, EPlOGLG00000000778, EPlOGLG00000000789, EPlOGLG00000000790, EPlOGLG00000000791, EPlOGLG00000000793, EPlOGLG00000000794, EPlOGLG00000000795, EPlOGLG00000000796, EPlOGLG00000000802, EPlOGLG00000000805, EPlOGLG00000000810, EPlOGLG00000000811, EPlOGLG00000000814, EPlOGLG00000000819, EPlOGLG00000000825, EPlOGLG00000000827, EPlOGLG00000000829, EPlOGLG00000000846, EPlOGLG00000000860,
EPlOGLG00000000865, EPlOGLG00000000870, EPlOGLG00000000871, EPlOGLG00000000875, EPlOGLG00000000881, EPlOGLG00000000882, EPlOGLG00000000886, EPlOGLG00000000888, EPlOGLG00000000895, EPlOGLG00000000896, EPlOGLG00000000901, EPlOGLG00000000906, EPlOGLG00000000908, EPlOGLG00000000911, EPlOGLG00000000918, EPlOGLG00000000933, EPlOGLG00000000948, EPlOGLG00000000950, EPlOGLG00000000961, EPlOGLG00000000974, EPlOGLG00000000994, EPlOGLG00000000995, EPlOGLG00000000999, EPlOGLG00000001002, EPlOGLG00000001007,
EPlOGLG00000001010, EPlOGLG00000001011, EPlOGLG00000001016, EPlOGLG00000001019, EPlOGLG00000001020, EPlOGLG00000001031, EPlOGLG00000001032, EPlOGLG00000001043, EPlOGLG00000001047, EPlOGLG00000001050, EPlOGLG00000001054, EPlOGLG00000001071, EPlOGLG00000001072, EPlOGLG00000001073, EPlOGLG00000001079, EPlOGLG00000001081, EPlOGLG00000001082, EPlOGLG00000001084, EPlOGLG00000001085, EPlOGLG00000001086, EPlOGLG00000001091, EPlOGLG00000001092, EPlOGLG00000001093, EPlOGLG00000001096, EPlOGLG00000001099,
EPlOGLG00000001100, EPlOGLG00000001102, EPlOGLG00000001103, EPlOGLG00000001104, EPlOGLG00000001106, EPlOGLG00000001107, EPlOGLG00000001108, EPlOGLG00000001109, EPlOGLG00000001110, EPlOGLG00000001113, EPlOGLG00000001115, EPlOGLG00000001116, EPlOGLG00000001117, EPlOGLG00000001118, EPlOGLG00000001119, EPlOGLG00000001124, EPlOGLG00000001125, EPlOGLG00000001127, EPlOGLG00000001130, EPlOGLG00000001132, EPlOGLG00000001134, EPlOGLG00000001135, EPlOGLG00000001136, EPlOGLG00000001151, EPlOGLG00000001153,
EPlOGLG00000001164, EPlOGLG00000001173, EPlOGLG00000001183, EPlOGLG00000001185, EPlOGLG00000001186, EPlOGLG00000001191, EPlOGLG00000001192, EPlOGLG00000001198, EPlOGLG00000001218, EPlOGLG00000001219, EPlOGLG00000001223, EPlOGLG00000001228, EPlOGLG00000001229, EPlOGLG00000001243, EPlOGLG00000001245, EPlOGLG00000001247, EPlOGLG00000001248, EPlOGLG00000001250, EPlOGLG00000001251, EPlOGLG00000001252, EPlOGLG00000001256, EPlOGLG00000001261, EPlOGLG00000001266, EPlOGLG00000001267, EPlOGLG00000001268,
EPlOGLG00000001269, EPlOGLG00000001273, EPlOGLG00000001290, EPlOGLG00000001293, EPlOGLG00000001298, EPlOGLG00000001299, EPlOGLG00000001314, EPlOGLG00000001318, EPlOGLG00000001322, EPlOGLG00000001323, EPlOGLG00000001328, EPlOGLG00000001336, EPlOGLG00000001337, EPlOGLG00000001341, EPlOGLG00000001353, EPlOGLG00000001356, EPlOGLG00000001363, EPlOGLG00000001364, EPlOGLG00000001369, EPlOGLG00000001370, EPlOGLG00000001383, EPlOGLG00000001386, EPlOGLG00000001387, EPlOGLG00000001392, EPlOGLG00000001394,
EPlOGLG00000001395, EPlOGLG00000001401, EPlOGLG00000001407, EPlOGLG00000001409, EPlOGLG00000001410, EPlOGLG00000001419, EPlOGLG00000001425, EPlOGLG00000001434, EPlOGLG00000001441, EPlOGLG00000001447, EPlOGLG00000001463, EPlOGLG00000001467, EPlOGLG00000001472, EPlOGLG00000001476, EPlOGLG00000001477, EPlOGLG00000001478, EPlOGLG00000001480, EPlOGLG00000001484, EPlOGLG00000001488, EPlOGLG00000001494, EPlOGLG00000001496, EPlOGLG00000001516, EPlOGLG00000001521, EPlOGLG00000001528, EPlOGLG00000001534,
EPlOGLG00000001548, EPlOGLG00000001550, EPlOGLG00000001556, EPlOGLG00000001557, EPlOGLG00000001558, EPlOGLG00000001559, EPlOGLG00000001577, EPlOGLG00000001579, EPlOGLG00000001581, EPlOGLG00000001591, EPlOGLG00000001605, EPlOGLG00000001608, EPlOGLG00000001616, EPlOGLG00000001618, EPlOGLG00000001622, EPlOGLG00000001624, EPlOGLG00000001626, EPlOGLG00000001640, EPlOGLG00000001663, EPlOGLG00000001666, EPlOGLG00000001667, EPlOGLG00000001678, EPlOGLG00000001683, EPlOGLG00000001687, EPlOGLG00000001689,
EPlOGLG00000001696, EPlOGLG00000001697, EPlOGLG00000001698, EPlOGLG00000001703, EPlOGLG00000001704, EPlOGLG00000001706, EPlOGLG00000001708, EPlOGLG00000001709, EPlOGLG00000001710, EPlOGLG00000001711, EPlOGLG00000001714, EPlOGLG00000001718, EPlOGLG00000001720, EPlOGLG00000001721, EPlOGLG00000001723, EPlOGLG00000001724, EPlOGLG00000001725, EPlOGLG00000001740, EPlOGLG00000001745, EPlOGLG00000001747, EPlOGLG00000001750, EPlOGLG00000001762, EPlOGLG00000001763, EPlOGLG00000001765, EPlOGLG00000001774,
EPlOGLG00000001778, EPlOGLG00000001779, EPlOGLG00000001783, EPlOGLG00000001786, EPlOGLG00000001787, EPlOGLG00000001790, EPlOGLG00000001792, EPlOGLG00000001794, EPlOGLG00000001796, EPlOGLG00000001807, EPlOGLG00000001809, EPlOGLG00000001810, EPlOGLG00000001813, EPlOGLG00000001815, EPlOGLG00000001818, EPlOGLG00000001819, EPlOGLG00000001823, EPlOGLG00000001826, EPlOGLG00000001827, EPlOGLG00000001836, EPlOGLG00000001839, EPlOGLG00000001846, EPlOGLG00000001850, EPlOGLG00000001851, EPlOGLG00000001853,
EPlOGLG00000001854, EPlOGLG00000001858, EPlOGLG00000001860, EPlOGLG00000001868, EPlOGLG00000001869, EPlOGLG00000001873, EPlOGLG00000001877, EPlOGLG00000001888, EPlOGLG00000001890, EPlOGLG00000001893, EPlOGLG00000001904, EPlOGLG00000001906, EPlOGLG00000001910, EPlOGLG00000001911, EPlOGLG00000001915, EPlOGLG00000001916, EPlOGLG00000001918, EPlOGLG00000001920, EPlOGLG00000001922, EPlOGLG00000001926, EPlOGLG00000001927, EPlOGLG00000001932, EPlOGLG00000001935, EPlOGLG00000001940, EPlOGLG00000001941,
EPlOGLG00000001946, EPlOGLG00000001948, EPlOGLG00000001949, EPlOGLG00000001950, EPlOGLG00000001954, EPlOGLG00000001969, EPlOGLG00000001976, EPlOGLG00000001980, EPlOGLG00000001981, EPlOGLG00000001983, EPlOGLG00000001984, EPlOGLG00000001985, EPlOGLG00000001991, EPlOGLG00000001995, EPlOGLG00000001998, EPlOGLG00000002006, EPlOGLG00000002022, EPlOGLG00000002028, EPlOGLG00000002029, EPlOGLG00000002030, EPlOGLG00000002036, EPlOGLG00000002041, EPlOGLG00000002045, EPlOGLG00000002055, EPlOGLG00000002058,
EPlOGLG00000002075, EPlOGLG00000002077, EPlOGLG00000002082, EPlOGLG00000002085, EPlOGLG00000002089, EPlOGLG00000002093, EPlOGLG00000002095, EPlOGLG00000002099, EPlOGLG00000002103, EPlOGLG00000002104, EPlOGLG00000002105, EPlOGLG00000002106, EPlOGLG00000002107, EPlOGLG00000002118, EPlOGLG00000002124, EPlOGLG00000002127, EPlOGLG00000002129, EPlOGLG00000002133, EPlOGLG00000002140, EPlOGLG00000002145, EPlOGLG00000002151, EPlOGLG00000002153, EPlOGLG00000002154, EPlOGLG00000002156, EPlOGLG00000002164,
EPlOGLG00000002169, EPlOGLG00000002179, EPlOGLG00000002188, EPlOGLG00000002194, EPlOGLG00000002196, EPlOGLG00000002202, EPlOGLG00000002203, EPlOGLG00000002206, EPlOGLG00000002213, EPlOGLG00000002224, EPlOGLG00000002228, EPlOGLG00000002232, EPlOGLG00000002243, EPlOGLG00000002252, EPlOGLG00000002262, EPlOGLG00000002265, EPlOGLG00000002267, EPlOGLG00000002269, EPlOGLG00000002270, EPlOGLG00000002271, EPlOGLG00000002273, EPlOGLG00000002274, EPlOGLG00000002275, EPlOGLG00000002276, EPlOGLG00000002280,
EPlOGLG00000002281, EPlOGLG00000002282, EPlOGLG00000002283, EPlOGLG00000002285, EPlOGLG00000002287, EPlOGLG00000002289, EPlOGLG00000002291, EPlOGLG00000002292, EPlOGLG00000002293, EPlOGLG00000002297, EPlOGLG00000002300, EPlOGLG00000002302, EPlOGLG00000002303, EPlOGLG00000002304, EPlOGLG00000002306, EPlOGLG00000002309, EPlOGLG00000002310, EPlOGLG00000002311, EPlOGLG00000002312, EPlOGLG00000002313, EPlOGLG00000002314, EPlOGLG00000002315, EPlOGLG00000002316, EPlOGLG00000002318, EPlOGLG00000002319,
EPlOGLG00000002320, EPlOGLG00000002321, EPlOGLG00000002322, EPlOGLG00000002323, EPlOGLG00000002325, EPlOGLG00000002326, EPlOGLG00000002330, EPlOGLG00000002332, EPlOGLG00000002340, EPlOGLG00000002344, EPlOGLG00000002348, EPlOGLG00000002349, EPlOGLG00000002360, EPlOGLG00000002361, EPlOGLG00000002370, EPlOGLG00000002374, EPlOGLG00000002376, EPlOGLG00000002396, EPlOGLG00000002411, EPlOGLG00000002414, EPlOGLG00000002417, EPlOGLG00000002418, EPlOGLG00000002423, EPlOGLG00000002425, EPlOGLG00000002429,
EPlOGLG00000002430, EPlOGLG00000002433, EPlOGLG00000002436, EPlOGLG00000002440, EPlOGLG00000002448, EPlOGLG00000002463, EPlOGLG00000002469, EPlOGLG00000002472, EPlOGLG00000002476, EPlOGLG00000002478, EPlOGLG00000002493, EPlOGLG00000002495, EPlOGLG00000002499, EPlOGLG00000002501, EPlOGLG00000002508, EPlOGLG00000002514, EPlOGLG00000002524, EPlOGLG00000002530, EPlOGLG00000002535, EPlOGLG00000002539, EPlOGLG00000002540, EPlOGLG00000002553, EPlOGLG00000002556, EPlOGLG00000002560, EPlOGLG00000002561,
EPlOGLG00000002562, EPlOGLG00000002564, EPlOGLG00000002568, EPlOGLG00000002574, EPlOGLG00000002575, EPlOGLG00000002578, EPlOGLG00000002583, EPlOGLG00000002598, EPlOGLG00000002604, EPlOGLG00000002618, EPlOGLG00000002622, EPlOGLG00000002625, EPlOGLG00000002627, EPlOGLG00000002629, EPlOGLG00000002630, EPlOGLG00000002631, EPlOGLG00000002640, EPlOGLG00000002646, EPlOGLG00000002655, EPlOGLG00000002663, EPlOGLG00000002664, EPlOGLG00000002665, EPlOGLG00000002666, EPlOGLG00000002672, EPlOGLG00000002676,
EPlOGLG00000002681, EPlOGLG00000002685, EPlOGLG00000002687, EPlOGLG00000002688, EPlOGLG00000002693, EPlOGLG00000002703, EPlOGLG00000002709, EPlOGLG00000002711, EPlOGLG00000002716, EPlOGLG00000002724, EPlOGLG00000002736, EPlOGLG00000002743, EPlOGLG00000002744, EPlOGLG00000002748, EPlOGLG00000002761, EPlOGLG00000002765, EPlOGLG00000002782, EPlOGLG00000002786, EPlOGLG00000002788, EPlOGLG00000002794, EPlOGLG00000002805, EPlOGLG00000002806, EPlOGLG00000002807, EPlOGLG00000002814, EPlOGLG00000002821,
EPlOGLG00000002829, EPlOGLG00000002833, EPlOGLG00000002844, EPlOGLG00000002846, EPlOGLG00000002848, EPlOGLG00000002852, EPlOGLG00000002878, EPlOGLG00000002880, EPlOGLG00000002882, EPlOGLG00000002883, EPlOGLG00000002902, EPlOGLG00000002903, EPlOGLG00000002905, EPlOGLG00000002921, EPlOGLG00000002928, EPlOGLG00000002931, EPlOGLG00000002934, EPlOGLG00000002938, EPlOGLG00000002943, EPlOGLG00000002946, EPlOGLG00000002949, EPlOGLG00000002951, EPlOGLG00000002953, EPlOGLG00000002958, EPlOGLG00000002964,
EPlOGLG00000002965, EPlOGLG00000002969, EPlOGLG00000002980, EPlOGLG00000002981, EPlOGLG00000002983, EPlOGLG00000002988, EPlOGLG00000002989, EPlOGLG00000002991, EPlOGLG00000003003, EPlOGLG00000003004, EPlOGLG00000003007, EPlOGLG00000003012, EPlOGLG00000003013, EPlOGLG00000003017, EPlOGLG00000003022, EPlOGLG00000003025, EPlOGLG00000003029, EPlOGLG00000003030, EPlOGLG00000003035, EPlOGLG00000003038, EPlOGLG00000003048, EPlOGLG00000003061, EPlOGLG00000003064, EPlOGLG00000003066, EPlOGLG00000003071,
EPlOGLG00000003082, EPlOGLG00000003091, EPlOGLG00000003094, EPlOGLG00000003099, EPlOGLG00000003100, EPlOGLG00000003103, EPlOGLG00000003106, EPlOGLG00000003107, EPlOGLG00000003109, EPlOGLG00000003110, EPlOGLG00000003112, EPlOGLG00000003113, EPlOGLG00000003114, EPlOGLG00000003120, EPlOGLG00000003121, EPlOGLG00000003123, EPlOGLG00000003125, EPlOGLG00000003128, EPlOGLG00000003129, EPlOGLG00000003132, EPlOGLG00000003133, EPlOGLG00000003135, EPlOGLG00000003136, EPlOGLG00000003138, EPlOGLG00000003140,
EPlOGLG00000003142, EPlOGLG00000003143, EPlOGLG00000003144, EPlOGLG00000003147, EPlOGLG00000003151, EPlOGLG00000003153, EPlOGLG00000003154, EPlOGLG00000003155, EPlOGLG00000003157, EPlOGLG00000003160, EPlOGLG00000003162, EPlOGLG00000003169, EPlOGLG00000003170, EPlOGLG00000003174, EPlOGLG00000003175, EPlOGLG00000003177, EPlOGLG00000003180, EPlOGLG00000003181, EPlOGLG00000003253, EPlOGLG00000003260, EPlOGLG00000003262, EPlOGLG00000003283, EPlOGLG00000003296, EPlOGLG00000003299, EPlOGLG00000003314,
EPlOGLG00000003319, EPlOGLG00000003330, EPlOGLG00000003340, EPlOGLG00000003345, EPlOGLG00000003348, EPlOGLG00000003356, EPlOGLG00000003375, EPlOGLG00000003383, EPlOGLG00000003390, EPlOGLG00000003395, EPlOGLG00000003410, EPlOGLG00000003413, EPlOGLG00000003422, EPlOGLG00000003425, EPlOGLG00000003427, EPlOGLG00000003436, EPlOGLG00000003441, EPlOGLG00000003443, EPlOGLG00000003458, EPlOGLG00000003502, EPlOGLG00000003516, EPlOGLG00000003518, EPlOGLG00000003536, EPlOGLG00000003538, EPlOGLG00000003540,
EPlOGLG00000003568, EPlOGLG00000003596, EPlOGLG00000003609, EPlOGLG00000003611, EPlOGLG00000003618, EPlOGLG00000003622, EPlOGLG00000003627, EPlOGLG00000003630, EPlOGLG00000003635, EPlOGLG00000003648, EPlOGLG00000003655, EPlOGLG00000003659, EPlOGLG00000003680, EPlOGLG00000003688, EPlOGLG00000003695, EPlOGLG00000003697, EPlOGLG00000003706, EPlOGLG00000003707, EPlOGLG00000003710, EPlOGLG00000003713, EPlOGLG00000003727, EPlOGLG00000003734, EPlOGLG00000003736, EPlOGLG00000003741, EPlOGLG00000003750,
EPlOGLG00000003751, EPlOGLG00000003761, EPlOGLG00000003762, EPlOGLG00000003764, EPlOGLG00000003770, EPlOGLG00000003775, EPlOGLG00000003778, EPlOGLG00000003782, EPlOGLG00000003790, EPlOGLG00000003797, EPlOGLG00000003798, EPlOGLG00000003807, EPlOGLG00000003815, EPlOGLG00000003822, EPlOGLG00000003826, EPlOGLG00000003829, EPlOGLG00000003833, EPlOGLG00000003834, EPlOGLG00000003838, EPlOGLG00000003844, EPlOGLG00000003847, EPlOGLG00000003854, EPlOGLG00000003855, EPlOGLG00000003875, EPlOGLG00000003879,
EPlOGLG00000003887, EPlOGLG00000003893, EPlOGLG00000003894, EPlOGLG00000003911, EPlOGLG00000003919, EPlOGLG00000003926, EPlOGLG00000003931, EPlOGLG00000003950, EPlOGLG00000003951, EPlOGLG00000003953, EPlOGLG00000003959, EPlOGLG00000003964, EPlOGLG00000003967, EPlOGLG00000003975, EPlOGLG00000004006, EPlOGLG00000004007, EPlOGLG00000004013, EPlOGLG00000004027, EPlOGLG00000004050, EPlOGLG00000004061, EPlOGLG00000004065, EPlOGLG00000004066, EPlOGLG00000004071, EPlOGLG00000004074, EPlOGLG00000004075,
EPlOGLG00000004089, EPlOGLG00000004092, EPlOGLG00000004094, EPlOGLG00000004095, EPlOGLG00000004100, EPlOGLG00000004113, EPlOGLG00000004116, EPlOGLG00000004118, EPlOGLG00000004139, EPlOGLG00000004145, EPlOGLG00000004151, EPlOGLG00000004155, EPlOGLG00000004156, EPlOGLG00000004166, EPlOGLG00000004170, EPlOGLG00000004171, EPlOGLG00000004173, EPlOGLG00000004187, EPlOGLG00000004195, EPlOGLG00000004208, EPlOGLG00000004218, EPlOGLG00000004219, EPlOGLG00000004223, EPlOGLG00000004224, EPlOGLG00000004228,
EPlOGLG00000004238, EPlOGLG00000004248, EPlOGLG00000004259, EPlOGLG00000004264, EPlOGLG00000004270, EPlOGLG00000004271, EPlOGLG00000004276, EPlOGLG00000004277, EPlOGLG00000004283, EPlOGLG00000004284, EPlOGLG00000004285, EPlOGLG00000004288, EPlOGLG00000004294, EPlOGLG00000004296, EPlOGLG00000004300, EPlOGLG00000004306, EPlOGLG00000004309, EPlOGLG00000004310, EPlOGLG00000004316, EPlOGLG00000004318, EPlOGLG00000004322, EPlOGLG00000004325, EPlOGLG00000004327, EPlOGLG00000004328, EPlOGLG00000004331,
EPlOGLG00000004332, EPlOGLG00000004338, EPlOGLG00000004343, EPlOGLG00000004355, EPlOGLG00000004359, EPlOGLG00000004360, EPlOGLG00000004374, EPlOGLG00000004382, EPlOGLG00000004385, EPlOGLG00000004386, EPlOGLG00000004387, EPlOGLG00000004390, EPlOGLG00000004393, EPlOGLG00000004394, EPlOGLG00000004397, EPlOGLG00000004411, EPlOGLG00000004416, EPlOGLG00000004419, EPlOGLG00000004423, EPlOGLG00000004428, EPlOGLG00000004432, EPlOGLG00000004448, EPlOGLG00000004452, EPlOGLG00000004453, EPlOGLG00000004459,
EPlOGLG00000004468, EPlOGLG00000004471, EPlOGLG00000004474, EPlOGLG00000004478, EPlOGLG00000004480, EPlOGLG00000004488, EPlOGLG00000004492, EPlOGLG00000004505, EPlOGLG00000004516, EPlOGLG00000004517, EPlOGLG00000004530, EPlOGLG00000004532, EPlOGLG00000004534, EPlOGLG00000004536, EPlOGLG00000004545, EPlOGLG00000004548, EPlOGLG00000004555, EPlOGLG00000004565, EPlOGLG00000004571, EPlOGLG00000004572, EPlOGLG00000004573, EPlOGLG00000004574, EPlOGLG00000004575, EPlOGLG00000004577, EPlOGLG00000004582,
EPlOGLG00000004583, EPlOGLG00000004585, EPlOGLG00000004587, EPlOGLG00000004589, EPlOGLG00000004592, EPlOGLG00000004596, EPlOGLG00000004597, EPlOGLG00000004600, EPlOGLG00000004608, EPlOGLG00000004612, EPlOGLG00000004617, EPlOGLG00000004624, EPlOGLG00000004625, EPlOGLG00000004632, EPlOGLG00000004642, EPlOGLG00000004651, EPlOGLG00000004656, EPlOGLG00000004661, EPlOGLG00000004671, EPlOGLG00000004677, EPlOGLG00000004685, EPlOGLG00000004686, EPlOGLG00000004692, EPlOGLG00000004699, EPlOGLG00000004702,
EPlOGLG00000004703, EPlOGLG00000004706, EPlOGLG00000004712, EPlOGLG00000004714, EPlOGLG00000004715, EPlOGLG00000004717, EPlOGLG00000004721, EPlOGLG00000004723, EPlOGLG00000004729, EPlOGLG00000004738, EPlOGLG00000004741, EPlOGLG00000004747, EPlOGLG00000004749, EPlOGLG00000004750, EPlOGLG00000004757, EPlOGLG00000004765, EPlOGLG00000004771, EPlOGLG00000004778, EPlOGLG00000004783, EPlOGLG00000004785, EPlOGLG00000004793, EPlOGLG00000004799, EPlOGLG00000004802, EPlOGLG00000004805, EPlOGLG00000004806,
EPlOGLG00000004809, EPlOGLG00000004821, EPlOGLG00000004824, EPlOGLG00000004834, EPlOGLG00000004836, EPlOGLG00000004841, EPlOGLG00000004843, EPlOGLG00000004844, EPlOGLG00000004849, EPlOGLG00000004852, EPlOGLG00000004856, EPlOGLG00000004861, EPlOGLG00000004867, EPlOGLG00000004872, EPlOGLG00000004874, EPlOGLG00000004876, EPlOGLG00000004895, EPlOGLG00000004899, EPlOGLG00000004902, EPlOGLG00000004925, EPlOGLG00000004927, EPlOGLG00000004941, EPlOGLG00000004953, EPlOGLG00000004958, EPlOGLG00000004959,
EPlOGLG00000004966, EPlOGLG00000004970, EPlOGLG00000004971, EPlOGLG00000004983, EPlOGLG00000004985, EPlOGLG00000004991, EPlOGLG00000004998, EPlOGLG00000005001, EPlOGLG00000005013, EPlOGLG00000005021, EPlOGLG00000005024, EPlOGLG00000005027, EPlOGLG00000005062, EPlOGLG00000005069, EPlOGLG00000005084, EPlOGLG00000005086, EPlOGLG00000005092, EPlOGLG00000005096, EPlOGLG00000005100, EPlOGLG00000005120, EPlOGLG00000005126, EPlOGLG00000005135, EPlOGLG00000005139, EPlOGLG00000005160, EPlOGLG00000005162,
EPlOGLG00000005182, EPlOGLG00000005188, EPlOGLG00000005195, EPlOGLG00000005202, EPlOGLG00000005208, EPlOGLG00000005210, EPlOGLG00000005211, EPlOGLG00000005215, EPlOGLG00000005224, EPlOGLG00000005238, EPlOGLG00000005241, EPlOGLG00000005251, EPlOGLG00000005254, EPlOGLG00000005259, EPlOGLG00000005263, EPlOGLG00000005265, EPlOGLG00000005269, EPlOGLG00000005271, EPlOGLG00000005281, EPlOGLG00000005288, EPlOGLG00000005296, EPlOGLG00000005316, EPlOGLG00000005321, EPlOGLG00000005323, EPlOGLG00000005325,
EPlOGLG00000005351, EPlOGLG00000005352, EPlOGLG00000005357, EPlOGLG00000005365, EPlOGLG00000005378, EPlOGLG00000005382, EPlOGLG00000005396, EPlOGLG00000005403, EPlOGLG00000005405, EPlOGLG00000005408, EPlOGLG00000005422, EPlOGLG00000005427, EPlOGLG00000005428, EPlOGLG00000005430, EPlOGLG00000005448, EPlOGLG00000005452, EPlOGLG00000005459, EPlOGLG00000005501, EPlOGLG00000005512, EPlOGLG00000005535, EPlOGLG00000005539, EPlOGLG00000005544, EPlOGLG00000005552, EPlOGLG00000005557, EPlOGLG00000005562,
EPlOGLG00000005570, EPlOGLG00000005577, EPlOGLG00000005579, EPlOGLG00000005581, EPlOGLG00000005589, EPlOGLG00000005614, EPlOGLG00000005625, EPlOGLG00000005628, EPlOGLG00000005634, EPlOGLG00000005640, EPlOGLG00000005646, EPlOGLG00000005650, EPlOGLG00000005651, EPlOGLG00000005652, EPlOGLG00000005660, EPlOGLG00000005662, EPlOGLG00000005665, EPlOGLG00000005670, EPlOGLG00000005672, EPlOGLG00000005677, EPlOGLG00000005680, EPlOGLG00000005686, EPlOGLG00000005691, EPlOGLG00000005692, EPlOGLG00000005698,
EPlOGLG00000005702, EPlOGLG00000005705, EPlOGLG00000005706, EPlOGLG00000005707, EPlOGLG00000005708, EPlOGLG00000005716, EPlOGLG00000005724, EPlOGLG00000005729, EPlOGLG00000005730, EPlOGLG00000005731, EPlOGLG00000005736, EPlOGLG00000005741, EPlOGLG00000005742, EPlOGLG00000005744, EPlOGLG00000005745, EPlOGLG00000005749, EPlOGLG00000005758, EPlOGLG00000005759, EPlOGLG00000005785, EPlOGLG00000005792, EPlOGLG00000005805, EPlOGLG00000005816, EPlOGLG00000005829, EPlOGLG00000005836, EPlOGLG00000005837,
EPlOGLG00000005841, EPlOGLG00000005843, EPlOGLG00000005847, EPlOGLG00000005866, EPlOGLG00000005872, EPlOGLG00000005873, EPlOGLG00000005875, EPlOGLG00000005876, EPlOGLG00000005881, EPlOGLG00000005888, EPlOGLG00000005892, EPlOGLG00000005893, EPlOGLG00000005906, EPlOGLG00000005916, EPlOGLG00000005927, EPlOGLG00000005934, EPlOGLG00000005935, EPlOGLG00000005939, EPlOGLG00000005943, EPlOGLG00000005948, EPlOGLG00000005954, EPlOGLG00000005959, EPlOGLG00000005960, EPlOGLG00000005963, EPlOGLG00000005972,
EPlOGLG00000005985, EPlOGLG00000005988, EPlOGLG00000005989, EPlOGLG00000005996, EPlOGLG00000006002, EPlOGLG00000006007, EPlOGLG00000006013, EPlOGLG00000006018, EPlOGLG00000006021, EPlOGLG00000006030, EPlOGLG00000006036, EPlOGLG00000006042, EPlOGLG00000006044, EPlOGLG00000006046, EPlOGLG00000006055, EPlOGLG00000006059, EPlOGLG00000006060, EPlOGLG00000006064, EPlOGLG00000006066, EPlOGLG00000006071, EPlOGLG00000006072, EPlOGLG00000006073, EPlOGLG00000006074, EPlOGLG00000006075, EPlOGLG00000006078,
EPlOGLG00000006085, EPlOGLG00000006096, EPlOGLG00000006098, EPlOGLG00000006108, EPlOGLG00000006109, EPlOGLG00000006110, EPlOGLG00000006118, EPlOGLG00000006121, EPlOGLG00000006129, EPlOGLG00000006133, EPlOGLG00000006144, EPlOGLG00000006158, EPlOGLG00000006159, EPlOGLG00000006162, EPlOGLG00000006163, EPlOGLG00000006167, EPlOGLG00000006168, EPlOGLG00000006174, EPlOGLG00000006182, EPlOGLG00000006184, EPlOGLG00000006186, EPlOGLG00000006191, EPlOGLG00000006194, EPlOGLG00000006200, EPlOGLG00000006202,
EPlOGLG00000006235, EPlOGLG00000006237, EPlOGLG00000006240, EPlOGLG00000006243, EPlOGLG00000006246, EPlOGLG00000006248, EPlOGLG00000006251, EPlOGLG00000006252, EPlOGLG00000006271, EPlOGLG00000006295, EPlOGLG00000006308, EPlOGLG00000006310, EPlOGLG00000006322, EPlOGLG00000006327, EPlOGLG00000006332, EPlOGLG00000006347, EPlOGLG00000006353, EPlOGLG00000006357, EPlOGLG00000006360, EPlOGLG00000006362, EPlOGLG00000006364, EPlOGLG00000006368, EPlOGLG00000006371, EPlOGLG00000006373, EPlOGLG00000006380,
EPlOGLG00000006391, EPlOGLG00000006393, EPlOGLG00000006399, EPlOGLG00000006402, EPlOGLG00000006403, EPlOGLG00000006405, EPlOGLG00000006413, EPlOGLG00000006428, EPlOGLG00000006432, EPlOGLG00000006452, EPlOGLG00000006457, EPlOGLG00000006466, EPlOGLG00000006475, EPlOGLG00000006476, EPlOGLG00000006477, EPlOGLG00000006484, EPlOGLG00000006485, EPlOGLG00000006493, EPlOGLG00000006494, EPlOGLG00000006502, EPlOGLG00000006505, EPlOGLG00000006512, EPlOGLG00000006514, EPlOGLG00000006516, EPlOGLG00000006521,
EPlOGLG00000006523, EPlOGLG00000006541, EPlOGLG00000006542, EPlOGLG00000006544, EPlOGLG00000006545, EPlOGLG00000006550, EPlOGLG00000006554, EPlOGLG00000006555, EPlOGLG00000006557, EPlOGLG00000006558, EPlOGLG00000006559, EPlOGLG00000006563, EPlOGLG00000006567, EPlOGLG00000006574, EPlOGLG00000006575, EPlOGLG00000006583, EPlOGLG00000006586, EPlOGLG00000006587, EPlOGLG00000006591, EPlOGLG00000006595, EPlOGLG00000006605, EPlOGLG00000006621, EPlOGLG00000006624, EPlOGLG00000006629, EPlOGLG00000006630,
EPlOGLG00000006631, EPlOGLG00000006638, EPlOGLG00000006645, EPlOGLG00000006671, EPlOGLG00000006673, EPlOGLG00000006676, EPlOGLG00000006677, EPlOGLG00000006685, EPlOGLG00000006695, EPlOGLG00000006701, EPlOGLG00000006702, EPlOGLG00000006745, EPlOGLG00000006747, EPlOGLG00000006750, EPlOGLG00000006752, EPlOGLG00000006757, EPlOGLG00000006763, EPlOGLG00000006788, EPlOGLG00000006792, EPlOGLG00000006795, EPlOGLG00000006814, EPlOGLG00000006817, EPlOGLG00000006822, EPlOGLG00000006826, EPlOGLG00000006828,
EPlOGLG00000006850, EPlOGLG00000006859, EPlOGLG00000006865, EPlOGLG00000006870, EPlOGLG00000006891, EPlOGLG00000006894, EPlOGLG00000006897, EPlOGLG00000006901, EPlOGLG00000006910, EPlOGLG00000006923, EPlOGLG00000006924, EPlOGLG00000006931, EPlOGLG00000006949, EPlOGLG00000006951, EPlOGLG00000006953, EPlOGLG00000006976, EPlOGLG00000006978, EPlOGLG00000006999, EPlOGLG00000007020, EPlOGLG00000007021, EPlOGLG00000007041, EPlOGLG00000007047, EPlOGLG00000007048, EPlOGLG00000007051, EPlOGLG00000007052
